# Glyoxylate and dicarboxylate metabolism - Sulfurihydrogenibium sp. YO3AOP1
KEGG pathway sul00630
Organism: Sulfurihydrogenibium sp. YO3AOP1 (Prokaryotes > Bacteria > Aquificota > Sulfurihydrogenibium)
Genes are placed on KEGG's reference pathway by orthology. The organism may not use every step.
Class: Metabolism > Carbohydrate metabolism

## Glyoxylate cycle (module M00012, partly present)
1) Acetyl-CoA + Oxaloacetate <=> Citrate. Citrate + CoA <=> Acetyl-CoA + H2O + Oxaloacetate (R00351, EC 2.3.3.1). Catalysed by citrate synthase: SYO3AOP1_1202.
2) Citrate <=> cis-Aconitate. Citrate <=> cis-Aconitate + H2O (R01325, EC 4.2.1.3). Catalysed by aconitate hydratase 2 / 2-methylisocitrate dehydratase: SYO3AOP1_1305.
3) cis-Aconitate <=> Isocitrate. Isocitrate <=> cis-Aconitate + H2O (R01900, EC 4.2.1.3). Catalysed by aconitate hydratase 2 / 2-methylisocitrate dehydratase: SYO3AOP1_1305.
4) Isocitrate => Glyoxylate. Reaction R00479. No gene is listed for this step.
5) Acetyl-CoA + Glyoxylate => (S)-Malate. Reaction R00472 or R00473 then R10612. No gene is listed for this step.
6) (S)-Malate <=> Oxaloacetate. (S)-Malate + NAD+ <=> Oxaloacetate + NADH + H+ (R00342, EC 1.1.1.37). Catalysed by malate dehydrogenase: SYO3AOP1_0624.

## Further reactions
* 2-Phosphoglycolate => Glycolate. 2-Phosphoglycolate + H2O <=> Glycolate + Orthophosphate (R01334, EC 3.1.3.18). Catalysed by phosphoglycolate phosphatase: SYO3AOP1_1040.
* Glycolate + Oxygen <=> Glyoxylate + Hydrogen peroxide (R00475, EC 1.1.3.15). Catalysed by glycolate dehydrogenase FAD-linked subunit: SYO3AOP1_1313; glycolate dehydrogenase iron-sulfur subunit: SYO3AOP1_0843.
* Glycine => L-Serine. 5,10-Methylenetetrahydrofolate + Glycine + H2O <=> Tetrahydrofolate + L-Serine (R00945, EC 2.1.2.1). Catalysed by glycine hydroxymethyltransferase: SYO3AOP1_1025.
* Glycine => Ammonia. Glycine + Tetrahydrofolate + NAD+ <=> 5,10-Methylenetetrahydrofolate + Ammonia + CO2 + NADH + H+ (R01221, EC 1.4.1.27). Catalysed by dihydrolipoyl dehydrogenase: SYO3AOP1_0898; glycine cleavage system H protein: SYO3AOP1_0897.
* Formate <=> CO2. Formate + NAD+ <=> H+ + CO2 + NADH (R00519, EC 1.17.1.9). Catalysed by formate dehydrogenase major subunit: SYO3AOP1_0031; formate dehydrogenase iron-sulfur subunit: SYO3AOP1_0030; formate dehydrogenase subunit gamma: SYO3AOP1_0029.
* Glycolate => Glyoxylate. Glycolate + Acceptor <=> Glyoxylate + Reduced acceptor (R00476, EC 1.1.99.14). Catalysed by glycolate dehydrogenase FAD-linked subunit: SYO3AOP1_1313; glycolate dehydrogenase iron-sulfur subunit: SYO3AOP1_0843.
* L-Glutamate => L-Glutamine. ATP + L-Glutamate + Ammonia <=> ADP + Orthophosphate + L-Glutamine (R00253, EC 6.3.1.2). Catalysed by glutamine synthetase: SYO3AOP1_1073.
* Acetate => Acetyl-CoA. ATP + Acetate + CoA <=> AMP + Diphosphate + Acetyl-CoA (R00235, EC 6.2.1.1). Catalysed by acetyl-CoA synthetase: SYO3AOP1_1587.

## Compounds on the reference map, across all species
Oxygen; CO2; Ammonia; Pyruvate; Acetyl-CoA; L-Glutamate; 2-Oxoglutarate; Hydrogen peroxide; Acetate; Oxaloacetate; Glycine; Succinate; Glyoxylate; Formate; L-Glutamine; L-Serine; Succinyl-CoA; Propanoyl-CoA; Glycerone phosphate; Butanoyl-CoA; (S)-Malate; Citrate; Glycolate; Hydroxypyruvate; 3-Phospho-D-glycerate; Oxalate; D-Glycerate; Glycolaldehyde; Isocitrate; Oxalyl-CoA; Acetoacetyl-CoA; cis-Aconitate; meso-Tartaric acid; 2-Phospho-D-glycerate; (S)-Methylmalonyl-CoA; Formyl-CoA; Crotonoyl-CoA; Pentanoyl-CoA; (R,R)-Tartaric acid; Dihydroxyfumarate; 2-Phosphoglycolate; 4-Hydroxy-2-oxoglutarate; 2-Hydroxy-3-oxopropanoate; D-Ribulose 1,5-bisphosphate; (R)-Methylmalonyl-CoA; Ethylene glycol; Mesaconate; 3-Ethylmalate; 3-Oxalomalate; 3-Propylmalate; Formyl phosphate; 2-Hydroxy-3-oxoadipate; 2-Hydroxy-3-oxosuccinate; trans-2,3-Epoxysuccinate; (R)-3-Hydroxybutanoyl-CoA; L-threo-3-Methylaspartate; L-Malyl-CoA; L-erythro-3-Methylmalyl-CoA; 2-Methylfumaryl-CoA; N-Formylderivatives; (2S)-Ethylmalonyl-CoA; (2S)-Methylsuccinyl-CoA; (2R)-Ethylmalonyl-CoA; D-Ribulose 1-phosphate

## Related pathways
* Glycolysis / Gluconeogenesis; Citrate cycle (TCA cycle); Pentose phosphate pathway; Ascorbate and aldarate metabolism; Purine metabolism; Alanine, aspartate and glutamate metabolism; Glycine, serine and threonine metabolism; Pyruvate metabolism; Carbon fixation by Calvin cycle; Vitamin B6 metabolism; Nitrogen metabolism
